One subsystem of EMBL GEMs Salinihabitans flavidus DSM 27842, a genome-scale metabolic model of Salinihabitans flavidus DSM 27842: 12 reactions and 10 genes.
The model file names no subsystems; reactions are grouped by the subsystem or pathway that their identifiers have in BiGG, VMH, KEGG or MetaCyc, so a group may be only a fragment of its pathway.

1. N-Acetylneuraminate pyruvate-lyase, EC 2.5.1.56
   N-Acetyl-D-mannosamine + H2O + Phosphoenolpyruvate -> N-Acetylneuraminate + Phosphate  (cytosol)

2. Murein D,D-carboxypeptidase (murein5p3p) (periplasm), EC 3.4.16.4
   H2O + Two linked disacharide pentapeptide and tripeptide murein units (uncrosslinked, middle of chain) -> D-Alanine + Two linked disacharide tetrapeptide and tripeptide murein units (uncrosslinked, middle of chain)  (periplasm)
   Genes: WP_093119147.1 or WP_093120022.1 or WP_093120772.1

3. Murein polymerizing transglycosylase
   2 Undecaprenyl-diphospho-N-acetylmuramoyl-(N-acetylglucosamine)-L-ala-D-glu-meso-2,6-diaminopimeloyl-D-ala-D-ala [cytosol] -> 2 H+ [cytosol] + 2 Undecaprenyl diphosphate [cytosol] + Two linked disacharide pentapeptide murein units (uncrosslinked, middle of chain) [periplasm]
   Genes: WP_093117235.1 or WP_093117859.1 or WP_093119462.1 or WP_093119784.1 or (WP_093114663.1 and WP_093117235.1) or (WP_093114663.1 and WP_093119784.1)

4. Murein crosslinking transpeptidase 1A:(A2pm->D-ala) (periplasm)
   Two linked disacharide pentapeptide murein units (uncrosslinked, middle of chain) -> D-Alanine + Two disacharide linked murein units, pentapeptide crosslinked tetrapeptide (A2pm->D-ala) (middle of chain)  (periplasm)
   Genes: WP_093115221.1 or WP_093119462.1 or WP_093119784.1

5. Murein D,D-carboxypeptidase (murein5px4p) (periplasm), EC 3.4.16.4
   H2O + Two disacharide linked murein units, pentapeptide crosslinked tetrapeptide (A2pm->D-ala) (middle of chain) -> D-Alanine + Two disacharide linked murein units, tetrapeptide corsslinked tetrapeptide (A2pm->D-ala) (middle of chain)  (periplasm)
   Genes: WP_093119147.1 or WP_093120022.1 or WP_093120772.1

6. Murein crosslinking transpeptidase 1B:(A2pm->A2pm) (periplasm)
   Two linked disacharide pentapeptide murein units (uncrosslinked, middle of chain) -> D-Alanyl-D-alanine + Two disacharide linked murein units, pentapeptide corsslinked tripeptide (A2pm->A2pm) (middle of chain)  (periplasm)
   Genes: WP_093115221.1 or WP_093119784.1

7. Murein L,D-carboxypeptidase (murein5px3p) (periplasm), EC 3.4.17.13
   H2O + Two disacharide linked murein units, pentapeptide corsslinked tripeptide (A2pm->A2pm) (middle of chain) -> D-Alanyl-D-alanine + Two disacharide linked murein units, tripeptide crosslinked tripeptide (A2pm->A2pm) (middle of chain)  (periplasm)

8. Murein D,D-carboxypeptidase (murein5p5p) (periplasm), EC 3.4.16.4
   H2O + Two linked disacharide pentapeptide murein units (uncrosslinked, middle of chain) -> D-Alanine + Two linked disacharide pentapeptide and tetrapeptide murein units (uncrosslinked, middle of chain)  (periplasm)
   Genes: WP_093119147.1 or WP_093120022.1 or WP_093120772.1

9. Murein D,D-carboxypeptidase (murein5p4p) (periplasm), EC 3.4.16.4
   H2O + Two linked disacharide pentapeptide and tetrapeptide murein units (uncrosslinked, middle of chain) -> D-Alanine + Two linked disacharide tetrapeptide murein units (uncrosslinked, middle of chain)  (periplasm)
   Genes: WP_093119147.1 or WP_093120022.1 or WP_093120772.1

10. Murein polymerizing transglycosylase 2 (three linked units)
   Undecaprenyl-diphospho-N-acetylmuramoyl-(N-acetylglucosamine)-L-ala-D-glu-meso-2,6-diaminopimeloyl-D-ala-D-ala [cytosol] + Two linked disacharide pentapeptide murein units (uncrosslinked, middle of chain) [periplasm] -> H+ [cytosol] + Undecaprenyl diphosphate [cytosol] + Three linked disacharide pentapeptide murein units (uncrosslinked, middle of chain) [periplasm]
   Genes: WP_093117235.1 or WP_093117360.1 or WP_093119784.1 or (WP_093114663.1 and WP_093117235.1) or (WP_093114663.1 and WP_093119784.1)

11. Murein crosslinking transpeptidase 1A:(A2pm->D-ala) (periplasm)
   Three linked disacharide pentapeptide murein units (uncrosslinked, middle of chain) -> 2 D-Alanine + Three disacharide linked murein units (pentapeptide crosslinked tetrapeptide (A2pm->D-ala) tetrapeptide corsslinked tetrapeptide (A2pm->D-ala)) (middle of chain)  (periplasm)
   Genes: WP_093115221.1 or WP_093119462.1 or WP_093119784.1

12. Murein D,D-carboxypeptidase (murein5px4px4p) (periplasm), EC 3.4.16.4
   H2O + Three disacharide linked murein units (pentapeptide crosslinked tetrapeptide (A2pm->D-ala) tetrapeptide corsslinked tetrapeptide (A2pm->D-ala)) (middle of chain) -> D-Alanine + Three disacharide linked murein units (tetrapeptide crosslinked tetrapeptide (A2pm->D-ala) & tetrapeptide corsslinked tetrapeptide (A2pm->D-ala)) (middle of chain)  (periplasm)
   Genes: WP_093119147.1 or WP_093120022.1 or WP_093120772.1

Genes: WP_093115221.1, WP_093119462.1, WP_093119784.1, WP_093119147.1, WP_093120022.1, WP_093120772.1, WP_093117235.1, WP_093117859.1, WP_093114663.1, WP_093117360.1

Subsystem: Murein Biosynthesis